Carbon fixation in photosynthetic organisms - Bradyrhizobium ottawaense
KEGG pathway bot00710
Organism: Bradyrhizobium ottawaense (Prokaryotes > Bacteria > Alphaproteobacteria > Bradyrhizobium)
The steps and any description are KEGG's general ones. This genome's genes are matched to them by orthology.
Class: Metabolism > Energy metabolism

Reductive pentose phosphate cycle (Calvin cycle) (module M00165, complete in this genome)
Step 1: CO2 + D-Ribulose 1,5-bisphosphate => 3-Phospho-D-glycerate. D-Ribulose 1,5-bisphosphate + CO2 + H2O <=> 2 3-Phospho-D-glycerate (R00024, EC 4.1.1.39). Catalysed by ribulose-bisphosphate carboxylase large chain: CIT37_40735; ribulose-bisphosphate carboxylase small chain: CIT37_40730.
Step 2: 3-Phospho-D-glycerate => 3-Phospho-D-glyceroyl phosphate. ATP + 3-Phospho-D-glycerate <=> ADP + 3-Phospho-D-glyceroyl phosphate (R01512, EC 2.7.2.3). Catalysed by phosphoglycerate kinase: CIT37_05865.
Step 3: 3-Phospho-D-glyceroyl phosphate => D-Glyceraldehyde 3-phosphate. D-Glyceraldehyde 3-phosphate + Orthophosphate + NAD+ <=> 3-Phospho-D-glyceroyl phosphate + NADH + H+ (R01061, EC 1.2.1.12). Catalysed by glyceraldehyde 3-phosphate dehydrogenase (phosphorylating): gap (CIT37_05860).
Step 4: D-Glyceraldehyde 3-phosphate <=> Glycerone phosphate (R01015, EC 5.3.1.1). Catalysed by triosephosphate isomerase (TIM): tpiA (CIT37_30155).
Step 5: D-Glyceraldehyde 3-phosphate + Glycerone phosphate => D-Fructose 1,6-bisphosphate. D-Fructose 1,6-bisphosphate <=> Glycerone phosphate + D-Glyceraldehyde 3-phosphate (R01068, EC 4.1.2.13). Catalysed by fructose-bisphosphate aldolase, class I: CIT37_05875; fructose-bisphosphate aldolase, class II: fba (CIT37_40740), fba (CIT37_05870).
Step 6: D-Fructose 1,6-bisphosphate => D-Fructose 6-phosphate. D-Fructose 1,6-bisphosphate + H2O <=> D-Fructose 6-phosphate + Orthophosphate (R00762, EC 3.1.3.11). Catalysed by fructose-1,6-bisphosphatase I: CIT37_40755; fructose-1,6-bisphosphatase II / sedoheptulose-1,7-bisphosphatase: glpX (CIT37_32355).
Step 7: D-Fructose 6-phosphate + D-Glyceraldehyde 3-phosphate <=> D-Erythrose 4-phosphate + D-Xylulose 5-phosphate (R01067, EC 2.2.1.1). Catalysed by transketolase: CIT37_24255, CIT37_24260, CIT37_27195, CIT37_27200, CIT37_02130, CIT37_02135, CIT37_38175, CIT37_38180, tkt (CIT37_40745), tkt (CIT37_05855).
Step 8: D-Erythrose 4-phosphate + Glycerone phosphate => Sedoheptulose 1,7-bisphosphate. Sedoheptulose 1,7-bisphosphate <=> Glycerone phosphate + D-Erythrose 4-phosphate (R01829, EC 4.1.2.13). Catalysed by fructose-bisphosphate aldolase, class I: CIT37_05875; fructose-bisphosphate aldolase, class II: fba.
Step 9: From the product of step 7: D-Erythrose 4-phosphate + D-Fructose 6-phosphate => Sedoheptulose 7-phosphate + D-Glyceraldehyde 3-phosphate. Sedoheptulose 7-phosphate + D-Glyceraldehyde 3-phosphate <=> D-Erythrose 4-phosphate + D-Fructose 6-phosphate (R08575, EC 2.2.1.2). Catalysed by transaldolase / glucose-6-phosphate isomerase: CIT37_20840.
Step 10: From the product of step 8: Sedoheptulose 1,7-bisphosphate => Sedoheptulose 7-phosphate. Sedoheptulose 1,7-bisphosphate + H2O <=> Sedoheptulose 7-phosphate + Orthophosphate (R01845, EC 3.1.3.11, 3.1.3.37). Catalysed by fructose-1,6-bisphosphatase II / sedoheptulose-1,7-bisphosphatase: glpX.
Step 11: Sedoheptulose 7-phosphate + D-Glyceraldehyde 3-phosphate <=> D-Ribose 5-phosphate + D-Xylulose 5-phosphate (R01641, EC 2.2.1.1). Catalysed by transketolase: CIT37_24255, CIT37_24260, CIT37_27195, CIT37_27200, CIT37_02130, CIT37_02135, CIT37_38175, CIT37_38180, tkt.
Step 12: D-Ribose 5-phosphate <=> D-Ribulose 5-phosphate (R01056, EC 5.3.1.6). Catalysed by ribose 5-phosphate isomerase A: rpiA (CIT37_35145); ribose 5-phosphate isomerase B: rpiB (CIT37_33765).
Step 13: From the product of step 11: D-Xylulose 5-phosphate => D-Ribulose 5-phosphate. D-Ribulose 5-phosphate <=> D-Xylulose 5-phosphate (R01529, EC 5.1.3.1). Catalysed by ribulose-phosphate 3-epimerase: rpe (CIT37_40720), rpe (CIT37_25930).
Step 14: D-Ribulose 5-phosphate => D-Ribulose 1,5-bisphosphate. ATP + D-Ribulose 5-phosphate <=> ADP + D-Ribulose 1,5-bisphosphate (R01523, EC 2.7.1.19). Catalysed by phosphoribulokinase: CIT37_40750.

CAM (Crassulacean acid metabolism), dark (module M00168, complete in this genome)
Step 1: Phosphoenolpyruvate + CO2 => Oxaloacetate. Orthophosphate + Oxaloacetate <=> H2O + Phosphoenolpyruvate + CO2 (R00345, EC 4.1.1.31). Catalysed by phosphoenolpyruvate carboxylase: ppc (CIT37_38810).
Step 2: Oxaloacetate => (S)-Malate. (S)-Malate + NAD+ <=> Oxaloacetate + NADH + H+ (R00342, EC 1.1.1.37). Catalysed by malate dehydrogenase: mdh (CIT37_12170).

CAM (Crassulacean acid metabolism), light (module M00169, complete in this genome)
Step 1: (S)-Malate <=> Pyruvate + CO2. (S)-Malate + NADP+ <=> Pyruvate + CO2 + NADPH + H+ (R00216, EC 1.1.1.40). Catalysed by malate dehydrogenase (oxaloacetate-decarboxylating)(NADP+): CIT37_33305, CIT37_22195, CIT37_35875.
Step 2: Pyruvate => Phosphoenolpyruvate. ATP + Pyruvate + Orthophosphate <=> AMP + Phosphoenolpyruvate + Diphosphate (R00206, EC 2.7.9.1). Catalysed by pyruvate, orthophosphate dikinase: ppdK (CIT37_41015).

Further reactions
Oxaloacetate => Phosphoenolpyruvate. ATP + Oxaloacetate <=> ADP + Phosphoenolpyruvate + CO2 (R00341, EC 4.1.1.49). Catalysed by phosphoenolpyruvate carboxykinase (ATP): CIT37_15820.

Modules complete in this genome
CAM (Crassulacean acid metabolism), dark (M00168)
Reductive pentose phosphate cycle (Calvin cycle) (M00165)
CAM (Crassulacean acid metabolism), light (M00169)
